Organism: Manihot esculenta
Source: MapMan bin assignment (MapMan store resource 540)

Alpha chain (3):
LOC110627404 LOC110622885 LOC110629042

Beta chain (2):
- LOC110602440 (ATP-citrate synthase beta chain protein 2)
- LOC110611918 (ATP-citrate synthase beta chain protein 2)

MapMan bin: Lipid metabolism > fatty acid metabolism > citrate shuttle > ATP-dependent citrate lyase heterodimer
Identifier: 5.1.1.2
Parent bin: Lipid metabolism > fatty acid metabolism > citrate shuttle
Child terms with annotated genes: Lipid metabolism > fatty acid metabolism > citrate shuttle > ATP-dependent citrate lyase heterodimer > alpha chain (3); Lipid metabolism > fatty acid metabolism > citrate shuttle > ATP-dependent citrate lyase heterodimer > beta chain (2)
